Organism: Arabidopsis thaliana

Inferred computationally, by protein orthology, from the curated rice pathway; names of forms and residue numbers follow that pathway's proteins.

Steps in order:

Reaction 1: acetolactate synthase
Inputs: 2 PYR
Outputs: 2-acetolactate + CO2
Compartment: cytosol
Catalysed by: acetolactate synthase, acetolactate synthase activity (EC 2.2.1.6)
Where:
  PYR = pyruvate
  2-acetolactate = (2S)-2-hydroxy-2-methyl-3-oxobutanoic acid
  acetolactate synthase = any of VAT1, Homologues of ACT domain containing protein (LOC_OS02G39570.1), Homologues of Indole-3-pyruvic acid decarboxylase (LOC_OS07G49250.1), CBSX3, Homologues of tartronate-semialdehyde synthase
  Homologues of ACT domain containing protein (LOC_OS02G39570.1) = any of VAT1, AT2G31810
  Homologues of Indole-3-pyruvic acid decarboxylase (LOC_OS07G49250.1) = any of PDC2, PDC3, AT4G33070, AT5G01320
  Homologues of tartronate-semialdehyde synthase = any of PDC2, AT4G33070, PDC3, AT5G01320
Next: step 2

Reaction 2: ketol-acid reductoisomerase
Inputs: 2-acetolactate + NADPH + H+
Outputs: 2,3-dihydroxy-isovalerate + NADP+
Compartment: cytosol
Catalysed by: AT3G58610, ketol-acid reductoisomerase activity (EC 1.1.1.86)
Where:
  2,3-dihydroxy-isovalerate = (R)-2,3-dihydroxy-3-methylbutanoic acid
Next: step 3

Reaction 3: dihydroxy-acid dehydratase
Inputs: 2,3-dihydroxy-isovalerate
Outputs: H2O + KIV
Compartment: cytosol
Catalysed by: AT3G23940, dihydroxy-acid dehydratase activity (EC 4.2.1.9)
Where:
  KIV = 3-methyl-2-oxobutanoate
Next: step 4
Leads on, in another pathway, to: 2-isopropylmalate synthase; Branched-chain amino acid aminotransferase

Reaction 4: branched-chain amino acid aminotransferase - reverse
Inputs: L-Glu + KIV
Outputs: L-Val + 2OG
Compartment: cytosol
Where:
  L-Glu = L-glutamate(1-)
  L-Val = L-valine zwitterion
  2OG = 2-oxoglutarate(2-)

Genes (9): AT2G31810, AT3G23940, AT3G58610, AT4G33070, AT5G01320, CBSX3, PDC2, PDC3, VAT1

These steps make up the pathway: Valine biosynthesis
Plant Reactome R-ATH-1119600; GO: L-valine biosynthetic process (GO:0009099)

Parent pathway: Amino acid biosynthesis